# RNA biosynthesis > RNA polymerase III-dependent transcription > TFIIIc transcription factor complex > component TFC2/YY1

Organism: Anthoceros agrestis
Source: MapMan bin assignment (PLAZA 5.0)

Genes assigned to this bin (1):
- AagrBONN_evm.TU.Sc2ySwM_228.1706

Identifier: 15.4.4.2
Parent bin: RNA biosynthesis > RNA polymerase III-dependent transcription > TFIIIc transcription factor complex
